A KEGG organism pathway
Organism: Ipomoea triloba (trilobed morning glory) (Eukaryotes > Plants > Eudicots > Morning-glory family)
Derived from the reference map by orthology, which does not show that the pathway is active here.

Interactions and regulation (reference wiring, genes placed by orthology)
- Key: -> activation, -| inhibition, => induced expression, =| repressed expression, --- binding, -+- dissociation, ..> indirect effect, -/- lost interaction, ... state change.
- 116001777 [FLS2] group (116001777 [FLS2], 116031401 [FLS2], 116031511 [FLS2], 116004341 [FLS2], 116031986 [FLS2], 116032047 [FLS2], 116032403 [FLS2], 116020402 [FLS2], 116020403 [FLS2], 116033361 [FLS2], 116033362 [FLS2], 116033363 [FLS2], 116033462 [FLS2], 116006329 [FLS2], 116006380 [FLS2], 115996942 [FLS2]) --- 116031744 [BAK1] group (116031744 [BAK1], 116032590 [BAK1], 116032591 [BAK1], 116029164 [BAK1], 116029663 [BAK1]); 116001916 [CNGC] group (116001916 [CNGC], 116016789 [CNGC], 116016849 [CNGC], 116031727 [CNGC], 116019583 [CNGC], 116005298 [CNGC], 116020009 [CNGC], 116020972 [CNGC], 116022517 [CNGC], 116007927 [CNGC], 116010313 [CNGC], 116010314 [CNGC], 116010535 [CNGC], 116010564 [CNGC], 116010713 [CNGC], 116012337 [CNGC], 115998093 [CNGC], 116013070 [CNGC], 116025959 [CNGC], 116026287 [CNGC], 115998607 [CNGC], 116016478 [CNGC])
- Calcium cation -> 116016773 [CALM] group (116016773 [CALM], 116030771 [CALM], 116003764 [CALM], 116019172 [CALM], 116004619 [CALM], 116006666 [CALM], 115997024 [CALM], 116025682 [CALM], 115999120 [CALM], 116016389 [CALM], 116029431 [CALM], 116001995 [CML], 116002023 [CML], 116002488 [CML], 116002790 [CML], 116002814 [CML], 116003553 [CML], 116003833 [CML], 116018950 [CML], 116019152 [CML], 116031845 [CML], 116004543 [CML], 116004594 [CML], 116004708 [CML], 116019346 [CML], 116020598 [CML], 116020637 [CML], 116033961 [CML], 116021552 [CML], 116007143 [CML], 116007164 [CML], 116007275 [CML], 116007503 [CML], 116009771 [CML], 116023086 [CML], 115995729 [CML], 116010375 [CML], 116024813 [CML], 116012066 [CML], 116025261 [CML], 115998217 [CML], 116013321 [CML], 115998496 [CML], 116014247 [CML], 116014489 [CML], 116014703 [CML], 116028440 [CML], 116000118 [CML], 116000249 [CML], 116028622 [CML], 116028912 [CML], 116000428 [CML], 116001550 [CML], 116029243 [CML]); 116016647 [CPK] group (116016647 [CPK], 116030932 [CPK], 116031947 [CPK], 116032105 [CPK], 116032459 [CPK], 116004627 [CPK], 116004658 [CPK], 116019522 [CPK], 116019796 [CPK], 116019937 [CPK], 116032669 [CPK], 116020062 [CPK], 116006249 [CPK], 116006569 [CPK], 116021555 [CPK], 116006956 [CPK], 116006994 [CPK], 116022722 [CPK], 116011123 [CPK], 116024596 [CPK], 115996804 [CPK], 116025692 [CPK], 116012615 [CPK], 116013278 [CPK], 115998987 [CPK], 115999004 [CPK], 115999056 [CPK], 116014513 [CPK], 116027782 [CPK], 116015155 [CPK], 116028605 [CPK], 116029448 [CPK], 116029522 [CPK], 116029962 [CPK], 116019810 [CPK], 116001633 [CPK], 116029972 [CPK], 115999059 [CPK], 115997035 [CPK], 116020615 [CPK], 116006588 [CPK]); 116004505 [RBOH] group (116004505 [RBOH], 116006016 [RBOH], 116010510 [RBOH], 116010594 [RBOH], 115996355 [RBOH], 115999010 [RBOH])
- Calcium cation -> 116031421 [MPK4]/115996582 [MPK4]/116015358 [MPK4]; 116016816 [MPK3] group (116016816 [MPK3], 116004888 [MPK3], 116025618 [MPK6], 116026870 [MPK6]) (indirect effect)
- 116016647 [CPK] group -> 116004505 [RBOH] group (phosphorylation)
- 116016773 [CALM] group -> 116020980 [NOA1]
- 116031421 [MPK4]/115996582 [MPK4]/116015358 [MPK4] -> 116016732 [WRKY33]/116004550 [WRKY33]/116006478 [WRKY33] (indirect effect)
- 116016816 [MPK3] group -> 116032908 [WRKY29] group (116032908 [WRKY29], 115998575 [WRKY29], 116030629 [WRKY22], 116017457 [WRKY22], 116020481 [WRKY22], 116001419 [WRKY22]) (indirect effect)
- 116001777 [FLS2] group -> 116002114 [MEKK1]/116002175 [MEKK1]/116025908 [MEKK1]
- 116002114 [MEKK1]/116002175 [MEKK1]/116025908 [MEKK1] -> 116031421 [MPK4]/115996582 [MPK4]/116015358 [MPK4] (indirect effect)
- 116002114 [MEKK1]/116002175 [MEKK1]/116025908 [MEKK1] -> 115999747 [MAP2K1]; 116009812 [MKK4_5] group (116009812 [MKK4_5], 116022871 [MKK4_5], 115997025 [MKK4_5], 115997519 [MKK4_5]) (phosphorylation)
- 116009812 [MKK4_5] group -> 116016816 [MPK3] group (phosphorylation)
- 115999747 [MAP2K1] -> 116031421 [MPK4]/115996582 [MPK4]/116015358 [MPK4] (phosphorylation)
- 115999747 [MAP2K1] -> 116016816 [MPK3] group (indirect effect)
- 116017159 [RIN4] group (116017159 [RIN4], 116002441 [RIN4], 116003515 [RIN4], 116015289 [RIN4], 116028550 [RIN4]) --- 116016862 [RPM1] group (116016862 [RPM1], 116030415 [RPM1], 116030712 [RPM1], 116017605 [RPM1], 116017607 [RPM1], 116004340 [RPM1], 116018413 [RPM1], 116018878 [RPM1], 116018957 [RPM1], 116031984 [RPM1], 116019317 [RPM1], 116019398 [RPM1], 116021641 [RPM1], 116022544 [RPM1], 116014709 [RPM1], 116028320 [RPM1], 115999774 [RPM1], 116028823 [RPM1], 116028836 [RPM1], 116029169 [RPM1], 116029435 [RPM1], 116029882 [RPM1])
- 116016862 [RPM1] group -> the complex of 116001943 [HSP90B] group (116001943 [HSP90B], 115997085 [HSP90B], 115997333 [HSP90B], 116027303 [HSP90B], 116031662 [HSP90A], 116019103 [HSP90A], 116021989 [HSP90A], 116022250 [HSP90A], 116022251 [HSP90A], 115998685 [HSP90A]) + 116020094 [SUGT1]/116000465 [SUGT1] + 116018856 [RAR1] (indirect effect)
- 116017159 [RIN4] group -> 116021581 [RPS2] group (116021581 [RPS2], 116021654 [RPS2], 116022047 [RPS2], 116022714 [RPS2], 116023363 [RPS2], 116023478 [RPS2]) (dissociation)
- 116021581 [RPS2] group -> the complex of 116001943 [HSP90B] group + 116020094 [SUGT1]/116000465 [SUGT1] + 116018856 [RAR1] (indirect effect)

Genes
- 116016647: calcium-dependent protein kinase 34-like [K13412; EC 2.7.11.1]
- 116030932: calcium-dependent protein kinase 26-like [K13412; EC 2.7.11.1]
- 116031947: calcium-dependent protein kinase 24-like [K13412; EC 2.7.11.1]
- 116032105: calcium-dependent protein kinase-like [K13412; EC 2.7.11.1]
- 116032459: calcium-dependent protein kinase SK5-like [K13412; EC 2.7.11.1]
- 116004627: calcium-dependent protein kinase 8-like [K13412; EC 2.7.11.1]
- 116004658: calcium-dependent protein kinase 17-like [K13412; EC 2.7.11.1]
- 116019522: calcium-dependent protein kinase 1-like [K13412; EC 2.7.11.1]
- 116019796: calcium-dependent protein kinase 33-like [K13412; EC 2.7.11.1]
- 116019937: calcium-dependent protein kinase 28-like [K13412; EC 2.7.11.1]
- 116032669: calcium-dependent protein kinase 26-like [K13412; EC 2.7.11.1]
- 116020062: calcium-dependent protein kinase 11-like [K13412; EC 2.7.11.1]
- 116006249: calcium and calcium/calmodulin-dependent serine/threonine-protein kinase-like [K13412; EC 2.7.11.1]
- 116006569: calcium-dependent protein kinase 32-like [K13412; EC 2.7.11.1]
- 116021555: calcium-dependent protein kinase 29-like [K13412; EC 2.7.11.1]
- 116006956: calcium-dependent protein kinase 20-like [K13412; EC 2.7.11.1]
- 116006994: calcium-dependent protein kinase 27-like [K13412; EC 2.7.11.1]
- 116022722: calcium-dependent protein kinase 2-like [K13412; EC 2.7.11.1]
- 116011123: calcium-dependent protein kinase 10-like [K13412; EC 2.7.11.1]
- 116024596: calcium-dependent protein kinase 17-like [K13412; EC 2.7.11.1]
- 115996804: calcium-dependent protein kinase 10-like [K13412; EC 2.7.11.1]
- 116025692: calcium-dependent protein kinase 8-like [K13412; EC 2.7.11.1]
- 116012615: calcium-dependent protein kinase 1-like [K13412; EC 2.7.11.1]
- 116013278: calcium-dependent protein kinase SK5-like [K13412; EC 2.7.11.1]
- 115998987: calcium-dependent protein kinase 1-like [K13412; EC 2.7.11.1]
- 115999004: calcium-dependent protein kinase 28 [K13412; EC 2.7.11.1]
- 115999056: calcium-dependent protein kinase SK5-like [K13412; EC 2.7.11.1]
- 116014513: calcium-dependent protein kinase 18-like isoform X1 [K13412; EC 2.7.11.1]
- 116027782: calcium-dependent protein kinase 5-like [K13412; EC 2.7.11.1]
- 116015155: calcium-dependent protein kinase 11-like [K13412; EC 2.7.11.1]
- 116028605: calcium-dependent protein kinase 5 [K13412; EC 2.7.11.1]
- 116029448: calcium-dependent protein kinase 32-like [K13412; EC 2.7.11.1]
- 116029522: calcium-dependent protein kinase 20-like [K13412; EC 2.7.11.1]
- 116029962: calcium-dependent protein kinase 13 [K13412; EC 2.7.11.1]
- 116019810: CDPK-related kinase 5-like [K13412; EC 2.7.11.1]
- 116001633: CDPK-related kinase 1-like [K13412; EC 2.7.11.1]
- 116029972: CDPK-related kinase 5-like [K13412; EC 2.7.11.1]
- 115999059: CDPK-related kinase 5-like [K13412; EC 2.7.11.1]
- 115997035: CDPK-related kinase 3-like [K13412; EC 2.7.11.1]
- 116020615: CDPK-related kinase 4-like isoform X1 [K13412; EC 2.7.11.1]
- 116006588: CDPK-related kinase 7-like isoform X1 [K13412; EC 2.7.11.1]
- 116004505: respiratory burst oxidase homolog protein C-like [K13447; EC 1.6.3.-, 1.11.1.-]
- 116006016: respiratory burst oxidase homolog protein B [K13447; EC 1.6.3.-, 1.11.1.-]
- 116010510: respiratory burst oxidase homolog protein E isoform X1 [K13447; EC 1.6.3.-, 1.11.1.-]
- 116010594: respiratory burst oxidase homolog protein C-like [K13447; EC 1.6.3.-, 1.11.1.-]
- 115996355: respiratory burst oxidase homolog protein C-like [K13447; EC 1.6.3.-, 1.11.1.-]
- 115999010: respiratory burst oxidase homolog protein A [K13447; EC 1.6.3.-, 1.11.1.-]
- 116001958: cyclic nucleotide-gated ion channel 17-like [K27629]
- 116001916: probable cyclic nucleotide-gated ion channel 5 [K05391]
- 116016789: protein CNGC15b-like [K05391]
- 116016849: cyclic nucleotide-gated ion channel 1-like [K05391]
- 116031727: putative cyclic nucleotide-gated ion channel 8 isoform X1 [K05391]
- 116019583: cyclic nucleotide-gated ion channel 18-like [K05391]
- 116005298: putative cyclic nucleotide-gated ion channel 7 [K05391]
- 116020009: cyclic nucleotide-gated ion channel 4-like [K05391]
- 116020972: cyclic nucleotide-gated ion channel 2-like isoform X1 [K05391]
- 116022517: protein CNGC15b-like [K05391]
- 116007927: probable cyclic nucleotide-gated ion channel 20, chloroplastic isoform X1 [K05391]
- 116010313: probable cyclic nucleotide-gated ion channel 20, chloroplastic [K05391]
- 116010314: probable cyclic nucleotide-gated ion channel 20, chloroplastic [K05391]
- 116010535: putative cyclic nucleotide-gated ion channel 8 [K05391]
- 116010564: cyclic nucleotide-gated ion channel 4 [K05391]
- 116010713: probable cyclic nucleotide-gated ion channel 16 [K05391]
- 116012337: cyclic nucleotide-gated ion channel 1-like [K05391]
- 115998093: cyclic nucleotide-gated ion channel 2 [K05391]
- 116013070: cyclic nucleotide-gated ion channel 1-like [K05391]
- 116025959: protein CNGC15b-like isoform X1 [K05391]
- 116026287: probable cyclic nucleotide-gated ion channel 14 [K05391]
- 115998607: cyclic nucleotide-gated ion channel 18-like [K05391]
- 116016478: cyclic nucleotide-gated ion channel 1-like [K05391]
- 116016773: calmodulin-7 [K02183]
- 116030771: calmodulin-like protein 11 [K02183]
- 116003764: calmodulin-like protein 2 [K02183]
- 116019172: probable calcium-binding protein CML45 [K02183]
- 116004619: calmodulin-3-like [K02183]
- 116006666: calmodulin-7 [K02183]
- 115997024: calmodulin [K02183]
- 116025682: calmodulin-7 [K02183]
- 115999120: calmodulin-1-like [K02183]
- 116016389: calcium-binding protein CP1 [K02183]
- 116029431: calmodulin-7 [K02183]
- 116001995: calmodulin-like protein 1 [K13448]
- 116002023: probable calcium-binding protein CML22 [K13448]
- 116002488: calmodulin-like protein 8 [K13448]
- 116002790: probable calcium-binding protein CML18 [K13448]
- 116002814: probable calcium-binding protein CML16 [K13448]
- 116003553: calcium-binding protein CML42-like [K13448]
- 116003833: probable calcium-binding protein CML48 [K13448]
- 116018950: probable calcium-binding protein CML36 [K13448]
- 116019152: caltractin [K13448]
- 116031845: calmodulin-like protein 3 [K13448]
- 116004543: calmodulin-like protein 3 [K13448]
- 116004594: calcium-binding protein CML39-like [K13448]
- 116004708: probable calcium-binding protein CML25 [K13448]
- 116019346: probable calcium-binding protein CML18 [K13448]
- 116020598: probable calcium-binding protein CML13 [K13448]
- 116020637: probable calcium-binding protein CML21 [K13448]
- 116033961: probable calcium-binding protein CML15 [K13448]
- 116021552: calcium-dependent protein kinase 28-like [K13448]
- 116007143: calcium-binding protein CBP-like [K13448]
- 116007164: calcium-binding protein CML42-like [K13448]
- 116007275: probable calcium-binding protein CML15 [K13448]
- 116007503: probable calcium-binding protein CML36 [K13448]
- 116009771: calcium-binding allergen Ole e 8-like [K13448]
- 116023086: putative calcium-binding protein CML19 [K13448]
- 115995729: calcium-binding allergen Ole e 8-like [K13448]
- 116010375: probable calcium-binding protein CML21 [K13448]
- 116024813: putative calcium-binding protein CML19 [K13448]
- 116012066: calmodulin-like protein 1 [K13448]
- 116025261: calmodulin-like protein 3 [K13448]
- 115998217: caltractin-like [K13448]
- 116013321: probable calcium-binding protein CML13 [K13448]
- 115998496: probable calcium-binding protein CML41 [K13448]
- 116014247: probable calcium-binding protein CML18 [K13448]
- 116014489: polcalcin Che a 3-like [K13448]
- 116014703: probable calcium-binding protein CML36 [K13448]
- 116028440: probable calcium-binding protein CML36 [K13448]
- 116000118: putative calcium-binding protein CML19 [K13448]
- 116000249: putative calcium-binding protein CML19 [K13448]
- 116028622: probable calcium-binding protein CML18 [K13448]
- 116028912: probable calcium-binding protein CML43 [K13448]
- 116000428: polcalcin Nic t 1-like [K13448]
- 116001550: calmodulin-like protein 8 [K13448]
- 116029243: calmodulin-like protein 1 [K13448]
- 116020980: putative nitric oxide synthase isoform X1 [K13427]
- 116031421: mitogen-activated protein kinase homolog MMK2-like [K20600; EC 2.7.11.24]
- 115996582: mitogen-activated protein kinase homolog MMK2 [K20600; EC 2.7.11.24]
- 116015358: mitogen-activated protein kinase homolog MMK2-like [K20600; EC 2.7.11.24]
- 116001777: probable LRR receptor-like serine/threonine-protein kinase At3g47570 isoform X1 [K13420; EC 2.7.11.1]
- 116031401: probable LRR receptor-like serine/threonine-protein kinase At3g47570 [K13420; EC 2.7.11.1]
- 116031511: LRR receptor-like serine/threonine-protein kinase EFR [K13420; EC 2.7.11.1]
- 116004341: LRR receptor-like serine/threonine-protein kinase EFR isoform X1 [K13420; EC 2.7.11.1]
- 116031986: probable LRR receptor-like serine/threonine-protein kinase At3g47570 [K13420; EC 2.7.11.1]
- 116032047: LRR receptor-like serine/threonine-protein kinase FLS2 [K13420; EC 2.7.11.1]
- 116032403: probable LRR receptor-like serine/threonine-protein kinase At3g47570 isoform X1 [K13420; EC 2.7.11.1]
- 116020402: probable LRR receptor-like serine/threonine-protein kinase At3g47570 [K13420; EC 2.7.11.1]
- 116020403: LRR receptor-like serine/threonine-protein kinase EFR [K13420; EC 2.7.11.1]
- 116033361: LRR receptor-like serine/threonine-protein kinase GSO2 [K13420; EC 2.7.11.1]
- 116033362: probable LRR receptor-like serine/threonine-protein kinase At3g47570 [K13420; EC 2.7.11.1]
- 116033363: receptor kinase-like protein Xa21 [K13420; EC 2.7.11.1]
- 116033462: LRR receptor-like serine/threonine-protein kinase FLS2 [K13420; EC 2.7.11.1]
- 116006329: probable LRR receptor-like serine/threonine-protein kinase At3g47570 [K13420; EC 2.7.11.1]
- 116006380: receptor kinase-like protein Xa21 isoform X1 [K13420; EC 2.7.11.1]
- 115996942: probable LRR receptor-like serine/threonine-protein kinase At3g47570 [K13420; EC 2.7.11.1]
- 116031744: BRASSINOSTEROID INSENSITIVE 1-associated receptor kinase 1-like [K13416; EC 2.7.10.1, 2.7.11.1]
- 116032590: BRASSINOSTEROID INSENSITIVE 1-associated receptor kinase 1-like [K13416; EC 2.7.10.1, 2.7.11.1]
- 116032591: BRASSINOSTEROID INSENSITIVE 1-associated receptor kinase 1-like isoform X1 [K13416; EC 2.7.10.1, 2.7.11.1]
- 116029164: BRASSINOSTEROID INSENSITIVE 1-associated receptor kinase 1-like [K13416; EC 2.7.10.1, 2.7.11.1]
- 116029663: BRASSINOSTEROID INSENSITIVE 1-associated receptor kinase 1-like [K13416; EC 2.7.10.1, 2.7.11.1]
- 115996616: elongation factor TuA, chloroplastic [K02358]
- 116015540: elongation factor Tu, mitochondrial [K02358]
- 116002114: mitogen-activated protein kinase kinase kinase 1-like [K13414; EC 2.7.11.25]
- 116002175: mitogen-activated protein kinase kinase kinase 1-like [K13414; EC 2.7.11.25]
- 116025908: mitogen-activated protein kinase kinase kinase 1-like [K13414; EC 2.7.11.25]
- 115999747: mitogen-activated protein kinase kinase 6 [K04368; EC 2.7.12.2]
- 116009812: mitogen-activated protein kinase kinase 5-like [K13413; EC 2.7.12.2]
- 116022871: mitogen-activated protein kinase kinase 5-like [K13413; EC 2.7.12.2]
- 115997025: mitogen-activated protein kinase kinase 4-like [K13413; EC 2.7.12.2]
- 115997519: mitogen-activated protein kinase kinase 5-like [K13413; EC 2.7.12.2]
- 116016816: mitogen-activated protein kinase 3-like [K20536; EC 2.7.11.24]
- 116004888: mitogen-activated protein kinase 3-like [K20536; EC 2.7.11.24]
- 116025618: mitogen-activated protein kinase homolog NTF4-like [K14512; EC 2.7.11.24]
- 116026870: mitogen-activated protein kinase homolog NTF4 [K14512; EC 2.7.11.24]
- 116016732: WRKY transcription factor WRKY24-like [K13424]
- 116004550: probable WRKY transcription factor 26 isoform X1 [K13424]
- 116006478: probable WRKY transcription factor 26 isoform X1 [K13424]
- 116030629: WRKY transcription factor 22-like [K13425]
- 116017457: WRKY transcription factor 22 [K13425]
- 116020481: WRKY transcription factor WRKY71-like [K13425]
- 116001419: probable WRKY transcription factor 27 [K13425]
- 116032908: WRKY transcription factor 22-like [K13426]
- 115998575: WRKY transcription factor 22-like [K13426]
- 115996273: glycerol kinase [K00864; EC 2.7.1.30]
- 116002153: basic form of pathogenesis-related protein 1-like [K13449]
- 116002637: basic form of pathogenesis-related protein 1-like [K13449]
- 116031436: basic form of pathogenesis-related protein 1-like [K13449]
- 116031456: pathogenesis-related protein PRB1-3-like [K13449]
- 116031487: pathogenesis-related protein 1A-like [K13449]
- 116031729: pathogenesis-related protein PR-1 type-like [K13449]
- 116003708: basic form of pathogenesis-related protein 1-like [K13449]
- 116004508: basic form of pathogenesis-related protein 1-like isoform X1 [K13449]
- 116032579: pathogenesis-related protein 1A-like [K13449]
- 116032772: pathogenesis-related leaf protein 4-like [K13449]
- 116032815: basic form of pathogenesis-related protein 1-like [K13449]
- 116032830: pathogenesis-related leaf protein 6-like [K13449]
- 116032889: pathogenesis-related leaf protein 4-like [K13449]
- 116032891: pathogenesis-related protein 1C-like [K13449]
- 116006199: basic form of pathogenesis-related protein 1-like [K13449]
- 116021594: basic form of pathogenesis-related protein 1-like [K13449]
- 116021600: basic form of pathogenesis-related protein 1-like [K13449]
- 116021607: basic form of pathogenesis-related protein 1-like [K13449]
- 116021613: basic form of pathogenesis-related protein 1-like [K13449]
- 116007327: basic form of pathogenesis-related protein 1-like [K13449]
- 116007699: basic form of pathogenesis-related protein 1-like [K13449]
- 116008001: basic form of pathogenesis-related protein 1-like [K13449]
- 115995906: basic form of pathogenesis-related protein 1-like [K13449]
- 115996742: basic form of pathogenesis-related protein 1-like [K13449]
- 115996751: basic form of pathogenesis-related protein 1-like [K13449]
- 116010847: basic form of pathogenesis-related protein 1-like [K13449]
- 116011385: basic form of pathogenesis-related protein 1-like [K13449]
- 115997923: basic form of pathogenesis-related protein 1-like [K13449]
- 116026190: pathogenesis-related protein 1A-like [K13449]
- 116026241: basic form of pathogenesis-related protein 1-like [K13449]
- 116026314: basic form of pathogenesis-related protein 1-like [K13449]
- 115999275: basic form of pathogenesis-related protein 1-like [K13449]
- 115999576: basic form of pathogenesis-related protein 1-like [K13449]
- 116014316: pathogenesis-related protein PRMS-like [K13449]
- 116015416: basic form of pathogenesis-related protein 1-like [K13449]
- 116000810: basic form of pathogenesis-related protein 1-like [K13449]
- 116000836: basic form of pathogenesis-related protein 1-like [K13449]
- 116029307: pathogenesis-related protein 1A-like [K13449]
- 116029371: pathogenesis-related protein 1A1-like [K13449]
- 116025052: putative late blight resistance protein homolog R1A-10 [K13453]
- 116030602: pathogenesis-related genes transcriptional activator PTI5-like [K13433]
- 116015219: pathogenesis-related genes transcriptional activator PTI5-like [K13433]
- 116003692: pathogenesis-related genes transcriptional activator PTI6-like [K13434]
- 116014899: pathogenesis-related genes transcriptional activator PTI6-like [K13434]
- 116002636: pto-interacting protein 1 [K13436; EC 2.7.11.1]
- 116031867: PTI1-like tyrosine-protein kinase 3 [K13436; EC 2.7.11.1]
- 116026092: PTI1-like tyrosine-protein kinase 3 [K13436; EC 2.7.11.1]
- 116000033: PTI1-like tyrosine-protein kinase 1 isoform X1 [K13436; EC 2.7.11.1]
- 116014984: pto-interacting protein 1-like [K13436; EC 2.7.11.1]
- 116017159: RPM1-interacting protein 4-like [K13456]
- 116002441: RPM1-interacting protein 4-like isoform X1 [K13456]
- 116003515: RPM1-interacting protein 4 [K13456]
- 116015289: RPM1-interacting protein 4-like isoform X1 [K13456]
- 116028550: RPM1-interacting protein 4-like [K13456]
- 116016862: disease resistance protein RPM1-like [K13457]
- 116030415: disease resistance protein RPM1-like [K13457]
- 116030712: disease resistance protein RPM1-like [K13457]
- 116017605: disease resistance protein RPM1-like isoform X1 [K13457]
- 116017607: disease resistance protein RPM1-like [K13457]
- 116004340: disease resistance protein RPM1-like [K13457]
- 116018413: probable disease resistance RPP8-like protein 2 [K13457]
- 116018878: disease resistance protein RPM1-like [K13457]
- 116018957: disease resistance protein RPM1-like [K13457]
- 116031984: disease resistance protein RPM1-like [K13457]
- 116019317: disease resistance protein RPM1-like [K13457]
- 116019398: disease resistance protein RPM1-like [K13457]
- 116021641: disease resistance protein RPM1-like [K13457]
- 116022544: disease resistance protein RPM1-like [K13457]
- 116014709: disease resistance protein RPM1-like [K13457]
- 116028320: disease resistance protein RPM1-like [K13457]
- 115999774: disease resistance protein RPM1-like [K13457]
- 116028823: disease resistance protein RPM1-like [K13457]
- 116028836: disease resistance protein RPM1-like [K13457]
- 116029169: disease resistance protein RPM1-like [K13457]
- 116029435: disease resistance protein RPM1-like [K13457]
- 116029882: disease resistance protein RPM1-like [K13457]
- 116018856: cysteine and histidine-rich domain-containing protein RAR1 [K13458]
- 116020094: protein SGT1 homolog A-like [K12795]
- 116000465: protein SGT1 homolog [K12795]
- 116001943: heat shock protein 90-5, chloroplastic [K09487]
- 115997085: endoplasmin homolog [K09487]
- 115997333: heat shock protein 90-6, mitochondrial [K09487]
- 116027303: endoplasmin homolog [K09487]
- 116031662: heat shock protein 83-like [K04079]
- 116019103: heat shock cognate protein 80-like [K04079]
- 116021989: heat shock cognate protein 80-like [K04079]
- 116022250: heat shock cognate protein 80 [K04079]
- 116022251: heat shock cognate protein 80-like [K04079]
- 115998685: heat shock protein 83 [K04079]
- 116021581: probable disease resistance protein At4g27220 isoform X1 [K13459]
- 116021654: disease resistance protein At4g27190-like [K13459]
- 116022047: disease resistance protein At4g27190-like [K13459]
- 116022714: probable disease resistance protein At4g27220 isoform X1 [K13459]
- 116023363: disease resistance protein At4g27190-like [K13459]
- 116023478: probable disease resistance protein At4g27220 [K13459]
- 116001864: serine/threonine-protein kinase PBS1 [K13430; EC 2.7.11.1]
- 115995763: protein EDS1L [K18875]
- 116022037: cysteine proteinase 15A-like [K01373; EC 3.4.22.41]
- 116023155: probable cysteine protease RD19D [K01373; EC 3.4.22.41]
- 116028677: cysteine protease RD19A-like [K01373; EC 3.4.22.41]
- 116029565: cysteine proteinase 1-like [K01373; EC 3.4.22.41]
- 116001650: 3-ketoacyl-CoA synthase 2-like [K15397; EC 2.3.1.199]
- 116001704: 3-ketoacyl-CoA synthase 2-like [K15397; EC 2.3.1.199]
- 116016612: 3-ketoacyl-CoA synthase 12-like [K15397; EC 2.3.1.199]
- 116017127: 3-ketoacyl-CoA synthase 20-like [K15397; EC 2.3.1.199]
- 116002669: 3-ketoacyl-CoA synthase 20-like [K15397; EC 2.3.1.199]
- 116002915: 3-ketoacyl-CoA synthase 6-like [K15397; EC 2.3.1.199]
- 116019577: 3-ketoacyl-CoA synthase 17-like [K15397; EC 2.3.1.199]
- 116005971: 3-ketoacyl-CoA synthase 10-like [K15397; EC 2.3.1.199]
- 116020710: 3-ketoacyl-CoA synthase 11-like [K15397; EC 2.3.1.199]
- 116021094: 3-ketoacyl-CoA synthase 17-like [K15397; EC 2.3.1.199]
- 116022263: 3-ketoacyl-CoA synthase 4 [K15397; EC 2.3.1.199]
- 116022386: 3-ketoacyl-CoA synthase 10-like [K15397; EC 2.3.1.199]
- 116022469: 3-ketoacyl-CoA synthase 11-like [K15397; EC 2.3.1.199]
- 115996868: 3-ketoacyl-CoA synthase 1 [K15397; EC 2.3.1.199]
- 116012431: 3-ketoacyl-CoA synthase 12-like [K15397; EC 2.3.1.199]
- 116026196: 3-ketoacyl-CoA synthase 12-like [K15397; EC 2.3.1.199]
- 115998534: 3-ketoacyl-CoA synthase 11-like [K15397; EC 2.3.1.199]
- 115998558: 3-ketoacyl-CoA synthase 4-like [K15397; EC 2.3.1.199]
- 116013648: 3-ketoacyl-CoA synthase 5-like [K15397; EC 2.3.1.199]
- 116013719: 3-ketoacyl-CoA synthase 19-like isoform X1 [K15397; EC 2.3.1.199]
- 115999180: 3-ketoacyl-CoA synthase 5-like [K15397; EC 2.3.1.199]
- 115999699: 3-ketoacyl-CoA synthase 5-like [K15397; EC 2.3.1.199]
- 116000984: 3-ketoacyl-CoA synthase 6-like [K15397; EC 2.3.1.199]
- 116001503: 3-ketoacyl-CoA synthase 20-like [K15397; EC 2.3.1.199]
- 116016463: 3-ketoacyl-CoA synthase 11-like [K15397; EC 2.3.1.199]
- 116016511: 3-ketoacyl-CoA synthase 10-like [K15397; EC 2.3.1.199]
- 115997236: WRKY transcription factor 1-like isoform X1 [K18834]
- 116019926: probable WRKY transcription factor 2 [K18835]
- 116022390: probable WRKY transcription factor 2 [K18835]
- 116008288: probable WRKY transcription factor 2 [K18835]
- 116030531: receptor-like protein EIX1 [K13466]
- 116017304: receptor-like protein EIX2 isoform X1 [K13466]
- 116020305: receptor-like protein EIX2 [K13466]
- 116023615: receptor-like protein EIX2 [K13466]
- 115995883: receptor-like protein EIX2 [K13466]
- 115995885: receptor-like protein EIX1 [K13466]
- 115996020: receptor-like protein EIX2 [K13466]
- 115997613: receptor-like protein EIX2 [K13466]
- 116029176: receptor-like protein EIX2 [K13466]
- 116029179: receptor-like protein EIX2 [K13466]
- 116029180: receptor-like protein EIX2 [K13466]
- 116016197: receptor-like protein EIX1 [K13466]
- 116016198: receptor-like protein EIX2 [K13466]
- 116010466: chitin elicitor receptor kinase 1 [K13429]
- 116033617: lysM domain receptor-like kinase 3 [K13429]

The pathway described above: Plant-pathogen interaction - Ipomoea triloba (trilobed morning glory)
KEGG pathway itr04626
Class: Organismal Systems > Environmental adaptation
